CDP-diacylglycerol biosynthesis in Virgibacillus chiguensis

Class: Phospholipid metabolism. Proteins placed by automatic annotation (unreviewed entries).

Sub-pathway: CDP-diacylglycerol from sn-glycerol 3-phosphate
Step 3 of 3: phosphatidate cytidylyltransferase (EC 2.7.7.41). Genes: SAMN05421807_10270 (A0A1M5N5L8)
  a 1,2-diacyl-sn-glycero-3-phosphate + CTP + H(+) = a CDP-1,2-diacyl-sn-glycerol + diphosphate [RHEA:16229]
